L-proline biosynthesis in Eudyptes sclateri

Class: Amino-acid biosynthesis. Proteins placed by automatic annotation (unreviewed entries).

Sub-pathway: L-glutamate 5-semialdehyde from L-glutamate
Step 2 of 2: glutamate-5-semialdehyde dehydrogenase (EC 1.2.1.41); glutamate 5-kinase (EC 2.7.2.11). Genes: ALDH18A1 (FQV14_0010939, A0A8J4JY59)
  L-glutamate 5-semialdehyde + phosphate + NADP(+) = L-glutamyl 5-phosphate + NADPH + H(+) [RHEA:19541]
  L-glutamate + ATP = L-glutamyl 5-phosphate + ADP [RHEA:14877]

Sub-pathway: L-glutamate 5-semialdehyde from L-ornithine
Step 1 of 1: ornithine aminotransferase (EC 2.6.1.13). Genes: Oat (FQV14_0005860, A0A8J4JG23)
  a 2-oxocarboxylate + L-ornithine = L-glutamate 5-semialdehyde + an L-alpha-amino acid [RHEA:13877]
  L-ornithine + 2-oxoglutarate = L-glutamate 5-semialdehyde + L-glutamate [RHEA:25160]

Sub-pathway: L-proline from L-glutamate 5-semialdehyde
Step 1 of 1: pyrroline-5-carboxylate reductase (EC 1.5.1.2). Genes: PYCR3 (FQV14_0006877, A0A8J4J3S6), PYCR2 (FQV14_0004207, A0A8J4JGW7)
  L-proline + NAD(+) = (S)-1-pyrroline-5-carboxylate + NADH + 2 H(+) [RHEA:14105]
  L-proline + NADP(+) = (S)-1-pyrroline-5-carboxylate + NADPH + 2 H(+) [RHEA:14109]
